DNA replication in Glaucidium brasilianum

Class: Genetic information processing. Proteins placed by automatic annotation (unreviewed entries).

Member: ribonucleoside-diphosphate reductase (EC 1.17.4.1). Genes: Rrm1 (GLABRA_R12556, A0A7L0S716)
  a 2'-deoxyribonucleoside 5'-diphosphate + [thioredoxin]-disulfide + H2O = a ribonucleoside 5'-diphosphate + [thioredoxin]-dithiol [RHEA:23252]
